# beta-Alanine metabolism - Photobacterium sp. CCB-ST2H9
KEGG pathway phot00410
Organism: Photobacterium sp. CCB-ST2H9 (Prokaryotes > Bacteria > other Gammaproteobacteria > Photobacterium)
The steps and any description are KEGG's general ones. This genome's genes are matched to them by orthology.
Only part of this genome's gene assignments is listed here.
Class: Metabolism > Metabolism of other amino acids

Reactions
Propenoyl-CoA <=> 3-Hydroxypropionyl-CoA. 3-Hydroxypropionyl-CoA <=> Propenoyl-CoA + H2O (R03045, EC 4.2.1.17). Catalysed by 3-hydroxyacyl-CoA dehydrogenase / enoyl-CoA hydratase / 3-hydroxybutyryl-CoA epimerase: fadJ (L4174_004590); 3-hydroxyacyl-CoA dehydrogenase / enoyl-CoA hydratase / 3-hydroxybutyryl-CoA epimerase / enoyl-CoA isomerase: fadB (L4174_000095).
beta-Alanine <=> 3-Oxopropanoate. beta-Alanine + 2-Oxoglutarate <=> 3-Oxopropanoate + L-Glutamate (R00908, EC 2.6.1.19). Catalysed by 4-aminobutyrate aminotransferase / (S)-3-amino-2-methylpropionate transaminase / 5-aminovalerate transaminase: gabT (L4174_019255).
beta-Alanine => Pantothenate. ATP + (R)-Pantoate + beta-Alanine <=> AMP + Diphosphate + Pantothenate (R02473, EC 6.3.2.1). Catalysed by pantoate--beta-alanine ligase: panC (L4174_002220).
